Fructose and mannose metabolism in Terrimicrobium sacchariphilum NM 5
Subsystem of EMBL GEMs Terrimicrobium sacchariphilum NM 5, a genome-scale metabolic model of Terrimicrobium sacchariphilum NM 5. It holds 4 reactions and 5 genes.
The model file names no subsystems; reactions are grouped by the subsystem or pathway that their identifiers have in BiGG, VMH, KEGG or MetaCyc, so a group may be only a fragment of its pathway.

- D-Fructose 1-phosphate ⇌ Dihydroxyacetone phosphate + D-Glyceraldehyde in the cytosol. D Fructose 1 phosphate D glyceraldehyde 3 phosphate lyase (EC 4.1.2.13), encoded by WP_075078043.1 or WP_075078482.1.
- GTP + H+ + D-Mannose 1-phosphate → GDP-D-mannose + Diphosphate in the cytosol. Mannose 1 phosphate guanylyltransferase (EC 2.7.7.13), encoded by WP_075079927.1.
- H+ [extracellular space] + L-Rhamnose [extracellular space] → H+ [cytosol] + L-Rhamnose [cytosol]. L-rhamnose transport via proton symport, encoded by WP_075078804.1.
- NAD+ + D-Sorbitol → D-Fructose + H+ + NADH in the cytosol. D sorbitol dehydrogenase  D fructose producing (EC 1.1.1.15), encoded by WP_075077511.1.

Genes: WP_075078043.1, WP_075078482.1, WP_075079927.1, WP_075078804.1, WP_075077511.1